Carnitine metabolism in Vreelandella sedimenti

Class: Amine and polyamine metabolism. Proteins placed by automatic annotation (unreviewed entries).

Member: carnitine 3-dehydrogenase (EC 1.1.1.108). Genes: HZU72_03775 (A0A7Z0SLW0)
  carnitine + NAD(+) = 3-dehydrocarnitine + NADH + H(+) [RHEA:19265]
